Methionine Metabolism in Pseudophaeobacter arcticus DSM 23566
Subsystem of EMBL GEMs Pseudophaeobacter arcticus DSM 23566, a genome-scale metabolic model of Pseudophaeobacter arcticus DSM 23566. It holds 16 reactions and 11 genes.
The model file names no subsystems; reactions are grouped by the subsystem or pathway that their identifiers have in BiGG, VMH, KEGG or MetaCyc, so a group may be only a fragment of its pathway.

1. Homoserine O trans acetylase (HSERTA), EC 2.3.1.31
   Acetyl-CoA + L-Homoserine <=> CoA + O Acetyl L homoserine  (cytosol)
   Genes: WP_027239562.1 or WP_027240144.1

2. O acetylhomoserine  thiol  lyase (AHSERL2), EC 2.5.1.49
   Hydrogen sulfide + O Acetyl L homoserine => Acetate + H+ + L-Homocysteine  (cytosol)
   Genes: WP_027239562.1

3. Adenosylhomocysteinase (AHCi), EC 3.3.1.1
   S-Adenosyl-L-homocysteine + H2O <=> Adenosine + L-Homocysteine  (cytosol)
   Genes: WP_027242081.1

4. Cystathionine beta synthase (CYSTS), EC 4.2.1.22
   L-Homocysteine + L-Serine => L-Cystathionine + H2O  (cytosol)
   Genes: WP_051360470.1

5. Cystathionine b-lyase (CYSTL), EC 4.4.1.8
   L-Cystathionine + H2O => L-Homocysteine + Ammonium + Pyruvate  (cytosol)
   Genes: WP_027239562.1 or WP_027242481.1

6. Homocysteine S-methyltransferase (HCYSMT), EC 2.1.1.10
   S-Adenosyl-L-methionine + L-Homocysteine => S-Adenosyl-L-homocysteine + H+ + L-Methionine  (cytosol)
   Genes: WP_027242288.1

7. Methionine adenosyltransferase (METAT), EC 2.5.1.6
   ATP + H2O + L-Methionine => S-Adenosyl-L-methionine + Phosphate + Diphosphate  (cytosol)
   Genes: WP_027239138.1

8. Methionine g lyase (METGL), EC 4.4.1.11
   H2O + L-Methionine => 2-Oxobutanoate + Ammonium + Methanethiol  (cytosol)
   Genes: WP_027239260.1

9. Methionine oxidation (spontaneous) (METOX1s)
   Hydrogen peroxide + L-Methionine => H2O + L-Methionine Sulfoxide  (cytosol)
   Genes: none (spontaneous)

10. L-methionine-S-oxide reductase (METSOXR1), EC 1.8.4.14
   L-Methionine Sulfoxide + Reduced thioredoxin => H2O + L-Methionine + Oxidized thioredoxin  (cytosol)
   Genes: WP_027242196.1 or WP_027242197.1

11. Methionine oxidation 2 (spontaneous) (METOX2s)
   Hydrogen peroxide + L-Methionine => H2O + L-methionine-R-sulfoxide  (cytosol)
   Genes: none (spontaneous)

12. L-methionine-R-sulfoxide reductase (METSOXR2), EC 1.8.4.14
   L-methionine-R-sulfoxide + Reduced thioredoxin => H2O + L-Methionine + Oxidized thioredoxin  (cytosol)
   Genes: WP_027242197.1

13. Methionine synthase (METS), EC 2.1.1.13
   5-Methyltetrahydrofolate + L-Homocysteine => H+ + L-Methionine + 5,6,7,8-Tetrahydrofolate  (cytosol)
   Genes: WP_027240301.1

14. Homoserine O-succinyltransferase (HSST), EC 2.3.1.46
   L-Homoserine + Succinyl-CoA => CoA + O-Succinyl-L-homoserine  (cytosol)
   Genes: WP_027240144.1

15. O-succinylhomoserine lyase (L-cysteine) (SHSL1), EC 2.5.1.48
   L-Cysteine + O-Succinyl-L-homoserine => L-Cystathionine + H+ + Succinate  (cytosol)
   Genes: WP_027239562.1

16. O-succinylhomoserine lyase (H2S) (SHSL2r), EC 2.5.1.48
   Hydrogen sulfide + O-Succinyl-L-homoserine => H+ + L-Homocysteine + Succinate  (cytosol)
   Genes: WP_027239562.1

Genes: WP_027242081.1, WP_027239562.1, WP_027242481.1, WP_051360470.1, WP_027242288.1, WP_027240144.1, WP_027239138.1, WP_027239260.1, WP_027240301.1, WP_027242196.1, WP_027242197.1